Pathway: Motor proteins - Lolium perenne (perennial ryegrass)
KEGG pathway lper04814
Organism: Lolium perenne (perennial ryegrass) (Eukaryotes > Plants > Monocots > Grass family)
Genes are placed on KEGG's reference pathway by orthology. The organism may not use every step.
Class: Cellular Processes > Cell motility

[Genes]
127293576: tubulin beta-8 chain [K07375]
127293145: actin-1 [K10355]
127292861: myosin-12 [K10357]
127297438: protein OPAQUE1-like isoform X1 [K10357]
127301645: myosin-8-like [K10357]
127305352: myosin-6-like [K10357]
127305749: protein OPAQUE1 isoform X1 [K10357]
127317555: myosin-11-like isoform X1 [K10357]
127325106: myosin-5-like isoform X1 [K10357]
127333080: myosin-3-like [K10357]
127342751: myosin-17-like [K10357]
127343586: myosin-17-like isoform X1 [K10357]
127349345: myosin-6-like isoform X1 [K10357]
127331621: F-actin-capping protein subunit alpha [K10364]
127332306: F-actin-capping protein subunit beta isoform X1 [K10365]
127291756: tubulin gamma [K10389]
127315889: kinesin-like protein KIN-5C [K10398]
127323288: kinesin-like protein KIN-12C [K10400]
127316924: kinesin-like protein KIN-10B [K10403]
127321875: kinesin-like protein KIN-10C [K10403]
127318345: uncharacterized protein [K10418]
127326450: uncharacterized protein [K10418]
127342310: uncharacterized protein [K10418]
127305954: kinesin-like protein KIN-7K, chloroplastic isoform X1 [K11498]
127306907: kinesin-like protein KIN-7C [K11498]
127342866: kinesin-like protein KIN-8A [K26157]
